86332.3 (emmamglass/ProbioticsAndWomensHealth): Vitamin B6 metabolism
Organism: Mogibacterium pumilum
7 reactions and 5 genes.
The model file names no subsystems; reactions are grouped by the subsystem or pathway that their identifiers have in BiGG, VMH, KEGG or MetaCyc, so a group may be only a fragment of its pathway.
Gene identifiers with a prefix, such as mdv:C5Q96_04025, appear to be sequence matches in KEGG and can belong to other species.

- 4-(Phosphonooxy)-threonine + 2-Oxoglutarate <=> 2-Oxo-3-hydroxy-4-phosphobutanoate + L-Glutamate in the cytosol. O-Phospho-4-hydroxy-L-threonine:2-oxoglutarate aminotransferase (EC 2.6.1.52), encoded by mdv:C5Q96_04025.
- Pyridoxal + ATP <=> Pyridoxal phosphate + ADP + H+ in the cytosol. Rxnbwi-11.D (EC 2.7.1.35), encoded by mdv:C5Q96_06465.
- Pyridoxol + ATP <=> Pyridoxine phosphate + ADP + H+ in the cytosol. 2.7.1.35 (Plastidal) (EC 2.7.1.-), encoded by mdv:C5Q96_06465.
- PM + ATP <=> Pyridoxamine phosphate + ADP + H+ in the cytosol. 2.7.1.35 (Plastidal), encoded by mdv:C5Q96_06465.
- NAD + 4-(Phosphonooxy)-threonine <=> 2-Amino-3-oxo-4-phosphonooxybutyrate + NADH + H+ in the cytosol. NAD-dependent threonine 4-phosphate dehydrogenase (EC 1.1.1.262), encoded by rhj:HZY79_12550 or rhk:Kim5_PC00514.
- H+ + 2-Amino-3-oxo-4-phosphonooxybutyrate => 3-Amino-2-oxopropyl phosphate + CO2 in the cytosol. rxn05116, encoded by rhj:HZY79_12550 or rhk:Kim5_PC00514.
- H2O + 4-(Phosphonooxy)-threonine => 4-Hydroxy-L-threonine + Phosphate in the cytosol. O-Phospho-4-hydroxy-L-threonine phospho-lyase (adding water) (EC 4.2.3.1), encoded by mdv:C5Q96_00640.